Pinene, camphor and geraniol degradation - Halomonas chromatireducens
KEGG pathway hco00907
Organism: Halomonas chromatireducens (Prokaryotes > Bacteria > other Gammaproteobacteria > Halomonas)
The steps and any description are KEGG's general ones. This genome's genes are matched to them by orthology.
Class: Metabolism > Metabolism of terpenoids and polyketides

## Reactions
- 3-Hydroxy-3-(4-methylpent-3-en-1-yl)glutaryl-CoA => 7-Methyl-3-oxo-6-octenoyl-CoA. 3-Hydroxy-3-(4-methylpent-3-en-1-yl)glutaryl-CoA <=> 7-Methyl-3-oxo-6-octenoyl-CoA + Acetate (R08090, EC 4.1.3.4). Catalysed by hydroxymethylglutaryl-CoA lyase: yngG_1 (LOKO_00582), yngG_2 (LOKO_02000).
- 7-Methyl-3-oxo-6-octenoyl-CoA => 5-Methylhex-4-enoyl-CoA. 7-Methyl-3-oxo-6-octenoyl-CoA + CoA <=> 5-Methylhex-4-enoyl-CoA + Acetyl-CoA (R08091, EC 2.3.1.16). Catalysed by acetyl-CoA acyltransferase: fadA_1 (LOKO_02619), fadA_2 (LOKO_03082).
- (2E)-5-Methylhexa-2,4-dienoyl-CoA => 3-Hydroxy-5-methylhex-4-enoyl-CoA. (2E)-5-Methylhexa-2,4-dienoyl-CoA + H2O <=> 3-Hydroxy-5-methylhex-4-enoyl-CoA (R08093, EC 4.2.1.17). Catalysed by 3-hydroxyacyl-CoA dehydrogenase / enoyl-CoA hydratase / 3-hydroxybutyryl-CoA epimerase / enoyl-CoA isomerase: fadB_4 (LOKO_03081).
- 3-Hydroxy-5-methylhex-4-enoyl-CoA => 5-Methyl-3-oxo-4-hexenoyl-CoA. 3-Hydroxy-5-methylhex-4-enoyl-CoA + NAD+ <=> 5-Methyl-3-oxo-4-hexenoyl-CoA + NADH + H+ (R08094, EC 1.1.1.35). Catalysed by 3-hydroxyacyl-CoA dehydrogenase / enoyl-CoA hydratase / 3-hydroxybutyryl-CoA epimerase / enoyl-CoA isomerase: fadB_4.
- 5-Methyl-3-oxo-4-hexenoyl-CoA => 3-Methylcrotonyl-CoA. 5-Methyl-3-oxo-4-hexenoyl-CoA + CoA <=> 3-Methylcrotonyl-CoA + Acetyl-CoA (R08095, EC 2.3.1.16). Catalysed by acetyl-CoA acyltransferase: fadA_1, fadA_2.
- cis-2-Methyl-5-isopropylhexa-2,5-dienoyl-CoA => 3-Hydroxy-2,6-dimethyl-5-methylene-heptanoyl-CoA. cis-2-Methyl-5-isopropylhexa-2,5-dienoyl-CoA + H2O <=> 3-Hydroxy-2,6-dimethyl-5-methylene-heptanoyl-CoA (R06411, EC 4.2.1.17). Catalysed by 3-hydroxyacyl-CoA dehydrogenase / enoyl-CoA hydratase / 3-hydroxybutyryl-CoA epimerase / enoyl-CoA isomerase: fadB_4.
- trans-2-Methyl-5-isopropylhexa-2,5-dienoyl-CoA => 3-Hydroxy-2,6-dimethyl-5-methylene-heptanoyl-CoA. trans-2-Methyl-5-isopropylhexa-2,5-dienoyl-CoA + H2O <=> 3-Hydroxy-2,6-dimethyl-5-methylene-heptanoyl-CoA (R06412, EC 4.2.1.17). Catalysed by 3-hydroxyacyl-CoA dehydrogenase / enoyl-CoA hydratase / 3-hydroxybutyryl-CoA epimerase / enoyl-CoA isomerase: fadB_4.
